Regulon: L484_014181 targets
Species: Morus notabilis
Database: PlantRegMap
Method: promoter motif matches that lie in conserved elements or pass the FunTFBS conservation filter

Targets with a functional binding site (FunTFBS) (17):
L484_022675, L484_012306, L484_003722, L484_008943, L484_023390, L484_007188, L484_025225, L484_019265, L484_017607, L484_011633, L484_012487, L484_024520, L484_016910, hypothetical, L484_020161, L484_010158, L484_017651

Targets with a motif in a conserved element (56):
L484_027575, L484_004740, L484_027857, L484_006735, L484_002249, L484_017351, L484_004433, L484_013780, L484_011710, L484_004082, L484_007486, L484_001959, L484_016083, L484_010915, L484_006714, L484_018253, L484_023941, L484_012391, L484_024040, L484_018197, L484_001652, L484_020403, L484_026013, L484_010147, L484_007771,
L484_017252, L484_006039, L484_016862, L484_024339, L484_009921, L484_016936, L484_015824, L484_012508, L484_016233, L484_017237, L484_009246, L484_025638, L484_006704, L484_010122, L484_024340, L484_001471, L484_014578, L484_010912, L484_011713, L484_017336, L484_006011, L484_008301, L484_016982, L484_024168, L484_017583,
L484_016941, L484_026402, L484_020063, L484_019811, L484_015277, L484_021913
